Pathway: Oxidative phosphorylation - Candidatus Ponderosibacter sp. Uisw_141_02
KEGG pathway pond00190
Organism: Candidatus Ponderosibacter sp. Uisw_141_02 (Prokaryotes > Bacteria > Alphaproteobacteria > Ponderosibacter)
Derived from the reference map by orthology, which does not show that the pathway is active here.
Only part of this genome's gene assignments is listed here.
Class: Metabolism > Energy metabolism

Reactions
* Succinate + Quinone => Fumarate + Hydroquinone. Quinone + Succinate <=> Hydroquinone + Fumarate (R02164, EC 1.3.5.1). Catalysed by succinate dehydrogenase flavoprotein subunit: sdhA (ABXT40_11015); succinate dehydrogenase membrane anchor subunit: sdhD (ABXT40_11020).
* Ubiquinone + NADH + H+ => Ubiquinol + NAD+. Ubiquinone + NADH + H+ + 4 H+ <=> Ubiquinol + NAD+ + 4 H+ (R11945, EC 7.1.1.2). Catalysed by NADH-quinone oxidoreductase subunit B: ABXT40_04550; NADH-quinone oxidoreductase subunit E: nuoE (ABXT40_04565); NADH-quinone oxidoreductase subunit F: nuoF (ABXT40_04570); NADH-quinone oxidoreductase subunit H: nuoH (ABXT40_04580); NADH-quinone oxidoreductase subunit I: nuoI (ABXT40_04585); NADH-quinone oxidoreductase subunit K: nuoK (ABXT40_04595); NADH-quinone oxidoreductase subunit L: nuoL (ABXT40_04600); NADH-quinone oxidoreductase subunit M: ABXT40_04605; NADH-quinone oxidoreductase subunit N: nuoN (ABXT40_04610).

Other genes on the map
* ABXT40_02365: F0F1 ATP synthase subunit A [K02108]
* atpA (ABXT40_10955): F-type H+/Na+-transporting ATPase subunit alpha [K02111; EC 7.1.2.2, 7.2.2.1]
* atpD (ABXT40_10945): F-type H+/Na+-transporting ATPase subunit beta [K02112; EC 7.1.2.2, 7.2.2.1]
* atpC (ABXT40_10940): F-type H+-transporting ATPase subunit epsilon [K02114]
* cyoE (ABXT40_02280): heme o synthase [K02257; EC 2.5.1.141]
* ABXT40_02290: cytochrome c oxidase assembly protein [K02258]
* ctaD (ABXT40_02275): cytochrome c oxidase subunit I [K02274; EC 7.1.1.9]
* coxB (ABXT40_02270): cytochrome c oxidase subunit II [K02275; EC 7.1.1.9]

Modules complete in this genome
* NADH:quinone oxidoreductase, prokaryotes (M00144)
* Succinate dehydrogenase, prokaryotes (M00149)
* Cytochrome c oxidase, prokaryotes (M00155)
* F-type ATPase, prokaryotes and chloroplasts (M00157)
